momilactone A biosynthesis

Organism: Oryza glaberrima
Source: OglaberrimaCyc enzyme list, placed on PMN pathways by enzyme name (computationally predicted pathway/genome database)

Reaction steps:
1. (-)-9β-pimara-7,15-diene + dioxygen + a reduced [NADPH-hemoprotein reductase] => (-)-9β-pimara-7,15-dien-19-ol + an oxidized [NADPH-hemoprotein reductase] + H2O (RXN-12880)
   no enzyme is linked to this step in the database
2. (-)-9β-pimara-7,15-dien-19-ol + dioxygen + a reduced [NADPH-hemoprotein reductase] => (-)-9β-pimara-7,15-dien-19-al + an oxidized [NADPH-hemoprotein reductase] + 2 H2O (RXN-12881)
   no enzyme is linked to this step in the database
3. (-)-9β-pimara-7,15-dien-19-al + dioxygen + a reduced [NADPH-hemoprotein reductase] => (-)-9β-pimara-7,15-dien-19-oate + an oxidized [NADPH-hemoprotein reductase] + H2O + H+ (RXN-12882)
   no enzyme is linked to this step in the database
4. (-)-9β-pimara-7,15-dien-19-oate => 3β-hydroxy-9β-pimara-7,15-diene-19,6β-olide (RXN-15399)
   no enzyme is linked to this step in the database
5. (-)-9β-pimara-7,15-diene + a reduced [NADPH-hemoprotein reductase] + dioxygen => 6β-hydroxy-syn-pimaradiene + an oxidized [NADPH-hemoprotein reductase] + H2O (EC 1.14.14.-; RXN-15452)
   no enzyme is linked to this step in the database
6. 6β-hydroxy-syn-pimaradiene => 3β-hydroxy-9β-pimara-7,15-diene-19,6β-olide (RXN-15453)
   no enzyme is linked to this step in the database
7. 3β-hydroxy-9β-pimara-7,15-diene-19,6β-olide + NAD(P)+ => momilactone A + NAD(P)H + H+ (EC 1.1.1.295; RXN-9290)
   enzyme: momilactone-A synthase, encoded by ORGLA04G0020700
   follows step 4

Genes (1): ORGLA04G0020700

Identifier: PWY-7477
Pathway class: Terpenoid Phytoalexin Biosynthesis
Linked pathways: (-)-9β-pimara-7,15-diene -> diterpene phytoalexins precursors biosynthesis
Expected taxonomic range: Embryophyta
Expected taxonomic range: Embryophyta
References: PMID 16956633, 12126415, 18071239, 19820317, 19662496, 20921179, 18216259, 20615111, 15341631, 15542489, 17141283, 19635799, 17498837, 18045629, 12226190, 15077625, 12081533, 12809715, 21758010, 21175892, 22215681, 17872948, 21620514, 19232772

Summary (from the reference record of this pathway):
Rice (Oryza sativa) is capable of producing a broad scope of about 15 different types of antimicrobial compounds in response to pathogenic attacks, for instance by the rice blast fungus Magnaporthe oryzae [PMID 16956633, 20615111]. Apart from the flavanone (S)-sakuranetin (see sakuranetin biosynthesis) all other phytoalexins formed in rice are diterpenoids such as momilactones (this pathway), phytocassanes (see phytocassanes biosynthesis, shared reactions), oryzalide (see oryzalide A biosynthesis) and oryzalexine (see oryzalexin D and E biosynthesis, oryzalexin A, B, and C biosynthesis, oryzalexin S). The latter belong to the labdane-related diterpenoids which basic formation is realized by bicyclyzation of geranylgeranyl diphosphate catalyzed by copalyl/labdadienyl diphosphate synthases (CPS) [PMID 15341631, 15542489]. The further cyclization/rearrangement of the resulting 9α-copalyl diphosphate or (-)-ent-copalyl diphosphate are carried out by proteins of the kaurene synthase like (KSL) type (see diterpene phytoalexins precursors biosynthesis) [PMID 17141283] to form the various olefins which give rise to the above mentioned diterpenoid phytoalexin subclasses. In contrast to microbes where gene clusters of co-regulated genes referred to as operons are a common feature in their genetic makeup [PMID 18216259] higher plants are rather known for the disparate distribution of unlinked genes in their genomes [PMID 19662496]. However, the discovery of physically linked groups of genes which are functionally connected and coregulated are an emerging theme in plant metabolism [PMID 20921179]. So far only a few of those gene clusters have been reported such as for the biosynthesis of benzoxazinoids in maize (see DIBOA-glucoside biosynthesis), the triterpenoids avenacins in oat (see avenacin A-1 biosynthesis, avenacin A-2 biosynthesis) and thalianol in Arabidopsis (see thalianol and derivatives biosynthesis) and the various diterpenoid phytoalexin classes in rice (this pathway, oryzalexin D and E biosynthesis, oryzalide A biosynthesis, phytocassanes biosynthesis, shared reactions) which originate from biosynthetic gene clusters on chromosome 2 and 4 [PMID 19662496]. According to their function as defense compounds against pathogen attacks the momilactones biosynthesis is inducible by various chemical and environmental factors such as the elicitors chitin oligosaccharide [PMID 19635799], cholate [PMID 18045629] and UV [PMID 17498837] and is also triggered by the plant hormone (-)-jasmonate [PMID 12226190]. Besides their role as phytoalexins momilactone A and momilactone B have been recognized as allelochemicals [PMID 15077625] involved in fending off the invasion of neighboring plants such as Lepidium sativum (cress) and Lactuca sativa (lettuce) [PMID 12809715, 12081533], Echinochloa crus-galli (barnyardgrass) [PMID 21758010] and Alisma plantago-aquatica (mad-dog weed, common water plantain). Momilactones have first been discovered in rice, characterized as growth inhibitors and structural elucidated and are one of the few natural diterpenoid phytoalexins for which a total synthesis in the laboratory has been achieved [PMID 12126415]. Although all of the diterpenoid phytoalexis observed in rice seem rather specific and appear to be restricted to the plant family Poaceae exceptions occur which indicate a broader distribution of these compounds within the realm of plants. Besides in rice momilactone A and momilactone B have been reported in the bryophytes, i.e. the moss Hypnum plumaeforme [PMID 18071239] where they are secreted in the environment proposed to act as phytoalexins and allelopathic agents to ensure pure and healthy colonies of the moss [PMID 19820317]. The occurrence of both mamilactones in the taxonomically distant moss has been discussed as a convergent or parallel evolution event reinforcing the defense system of the respective plants [PMID 21620514]. As observed in rice (-)-jasmonate also induces the biosynthesis of momilactones in Hypnum plumaeforme indicating that the formation of momilactones relates to biotic and abiotic stressors to which the moss might be exposed [PMID 19232772]. The momilactone A biosynthesis pathway and its reaction sequence is only partially known. The function of the cytochrome P450 dependend syn-pimaradiene oxidase (CYP99A3) catalyzing the formation of the momilactone intermediate (-)-9β-pimara-7,15-dien-19-oate has been determined, its encoding gene identified and the biochemistry of the reaction characterized. The observed transformation on C19 from a methyl to a carboxylic acid is one of the structural features of momilactone A [PMID 21175892] and the enzyme has been shown to be part of the momilactone biosynthetic gene cluster [PMID 17872948]. In order to complete the eponymous 19,6-γ-lactone ring of momilactone A the C6β-position must be hydroxylated which has been demonstrated with a multifunctional cytochrome P450 dependent 6-hydroxylase which utilized (-)-9β-pimara-7,15-diene yielding 6β-hydroxy-syn-pimaradiene [PMID 22215681]. However, it remains to be corroborated if this enzyme is involved at all and if so at what point of the biosynthetic sequence the 6β-hydroxylation occurs. The last step of the momilactone A formation is realized by the momilactone A synthase which catalyzes the ketonization of the hydroxyl group at C3 [PMID 17872948].
